Pentose phosphate pathway in Allochromatium humboldtianum

Class: Carbohydrate degradation. Proteins placed by automatic annotation (unreviewed entries).

Sub-pathway: D-ribose 5-phosphate from D-ribulose 5-phosphate (non-oxidative stage)
Step 1 of 1: ribose-5-phosphate isomerase (EC 5.3.1.6). Genes: rpiA (HW932_11945, A0A850R805)
  aldehydo-D-ribose 5-phosphate = D-ribulose 5-phosphate [RHEA:14657]

Sub-pathway: D-glyceraldehyde 3-phosphate and beta-D-fructose 6-phosphate from D-ribose 5-phosphate and D-xylulose 5-phosphate (non-oxidative stage)
Step 2 of 3: transaldolase (EC 2.2.1.2). Genes: tal (HW932_06620, A0A850RCG7)
  D-sedoheptulose 7-phosphate + D-glyceraldehyde 3-phosphate = D-erythrose 4-phosphate + beta-D-fructose 6-phosphate [RHEA:17053]

Sub-pathway: D-ribulose 5-phosphate from D-glucose 6-phosphate (oxidative stage)
Step 1 of 3: glucose-6-phosphate dehydrogenase (NADP(+)) (EC 1.1.1.49); glucose-6-phosphate dehydrogenase [NAD(P)(+)] (EC 1.1.1.363). Genes: zwf (HW932_16200, A0A850RHA8)
  D-glucose 6-phosphate + NADP(+) = 6-phospho-D-glucono-1,5-lactone + NADPH + H(+) [RHEA:15841]
Step 2 of 3: 6-phosphogluconolactonase (EC 3.1.1.31). Genes: pgl (HW932_05930, A0A850R8V3)
  6-phospho-D-glucono-1,5-lactone + H2O = 6-phospho-D-gluconate + H(+) [RHEA:12556]

Not placed at a step:
Other members. Genes: gnd (HW932_19035, A0A850R9E6)
